MapMan bin: Lipid metabolism > fatty acid biosynthesis > acetyl-CoA carboxylation > polymeric acetyl-CoA carboxylase complex > BC-BCCP-BADC subcomplex > biotin carboxylase subunit (BC)
Species: Dioscorea dumetorum
Database: MapMan bin assignment (PLAZA 5.0)
Identifier: 5.1.3.2.3.1
Parent bin: Lipid metabolism > fatty acid biosynthesis > acetyl-CoA carboxylation > polymeric acetyl-CoA carboxylase complex > BC-BCCP-BADC subcomplex

Genes assigned to this bin (1):
- DDU506G0284
